Mycolic acid biosynthesis - Polaribacter vadi
KEGG pathway pob00074
Organism: Polaribacter vadi (Prokaryotes > Bacteria > Bacteroidota > Polaribacter)
Genes are placed on KEGG's reference pathway by orthology. The organism may not use every step.
Class: Metabolism > Lipid metabolism

Mycolic acids are alpha-alkyl, beta-hydroxy long-chain fatty acids, which are essential components of the cell walls of mycobacteria and related bacteria such as Nocardia and Rhodococcus. The structures of mycolic acids are composed of a meromycolic chain and an alpha-branch. Functional groups and carbon chain lengths vary depending on the genus, species and strain levels of bacteria. Corynebacteria also synthesize mycolic acids, called corynomycolic acids, which are shorter and less modified than mycobacterial mycolic acids. In mycobacteria, the biosynthetic pathway starts with de novo synthesis and elongation of fatty acids by FAS I and FAS II, respectively. FAS II products undergo further elongation, desaturation and modification to produce meromycolic acids, while carboxylation of very-long-chain acyl-CoA further elongated by FAS I yields carboxyacyl-CoA (alpha-branch). Mycolic beta-ketoester formed by condensation of the activated meromycolic chain and the carboxylated acyl chain, upon reduction, leads to the mature mycolate, TMM (trehalose monomycolate). Mycolyltransferase (Ag85) then catalyzes the transfer of a mycolate from TMM to the cell wall arabinogalactan and to other TMMs to form mAGP and TDM (trehalose dimycolate), respectively.

Reactions
- Malonyl-CoA + Acyl-carrier protein => Malonyl-[acyl-carrier protein]. Malonyl-CoA + Acyl-carrier protein <=> CoA + Malonyl-[acyl-carrier protein] (R01626, EC 2.3.1.39). Catalysed by [acyl-carrier-protein] S-malonyltransferase: LPB03_07985.

Other genes on the map
- LPB03_11025: acyl carrier protein [K02078]
- LPB03_11415: acyl carrier protein [K02078]
- LPB03_12350: acyl-ACP desaturase [K03921; EC 1.14.19.2, 1.14.19.11, 1.14.19.26]
